# Nucleotide metabolism > purines > extracellular ATP

Organism: Aquilegia oxysepala
Source: MapMan bin assignment (PLAZA 5.0)

Nucleotide metabolism > purines > extracellular ATP > ATP exporter (ANT1) (1):
Aqoxy7G04023

Nucleotide metabolism > purines > extracellular ATP > apyrase (APY) (2):
Aqoxy3G03388, Aqoxy3G03385

Nucleotide metabolism > purines > extracellular ATP > adenosine proton symporter (ENT3) (2):
Aqoxy2G02183, Aqoxy6G01493

Nucleotide metabolism > purines > extracellular ATP > nucleoside hydrolase (NSH3) (1):
Aqoxy2G03174

Nucleotide metabolism > purines > extracellular ATP > adenine uptake transporter (AZG) (2):
Aqoxy4G02355, Aqoxy5G03593

Identifier: 6.1.6
Parent bin: Nucleotide metabolism > purines
Child terms with annotated genes: Nucleotide metabolism > purines > extracellular ATP > ATP exporter (ANT1) (1); Nucleotide metabolism > purines > extracellular ATP > apyrase (APY) (2); Nucleotide metabolism > purines > extracellular ATP > adenosine proton symporter (ENT3) (2); Nucleotide metabolism > purines > extracellular ATP > nucleoside hydrolase (NSH3) (1); Nucleotide metabolism > purines > extracellular ATP > adenine uptake transporter (AZG) (2)
